Organism: Oryza longistaminata

Inferred computationally, by protein orthology, from the curated rice pathway; names of forms and residue numbers follow that pathway's proteins.

Steps:

Step 1. sulfate+ATP->diphosphate+adenosine 5'-phosphosulfate
ATP + SO4(2-) => APS + diphosphate
Compartment: plastid stroma
Enzyme or catalyst: sulfate adenylyltransferase, sulfate adenylyltransferase (ATP) activity (EC 2.7.7.4)
Where:
  SO4(2-) = sulfate
  APS = 5'-adenylyl sulfate(2-)
  sulfate adenylyltransferase = any of KN539506.1_FG007, KN539696.1_FG003

Participating genes (2): KN539506.1_FG007, KN539696.1_FG003

Name of the pathway: Sulfate activation for sulfonation
Plant Reactome R-OLO-1119529; GO: 3'-phosphoadenosine 5'-phosphosulfate biosynthetic process (GO:0050428)

Parent pathway: Inorganic nutrients metabolism